Molybdopterin biosynthesis in Longimycelium tulufanense

Class: Cofactor biosynthesis. Proteins placed by automatic annotation (unreviewed entries).

Member: molybdopterin molybdotransferase (EC 2.10.1.1). Genes: moeA (GCM10012275_13440, A0A8J3CDF2), moeA (GCM10012275_59660, A0A8J3FZ32)
  adenylyl-molybdopterin + molybdate = Mo-molybdopterin + AMP + H(+) [RHEA:35047]
Member: GTP 3',8-cyclase (EC 4.1.99.22). Genes: moaA (GCM10012275_09790, A0A8J3C6M5), moaA (GCM10012275_12900, A0A8J3C907)
  GTP + AH2 + S-adenosyl-L-methionine = (8S)-3',8-cyclo-7,8-dihydroguanosine 5'-triphosphate + 5'-deoxyadenosine + L-methionine + A + H(+) [RHEA:49576]
Member: cyclic pyranopterin monophosphate synthase (EC 4.6.1.17). Genes: moaC (GCM10012275_12950, A0A8J3C6S5)
  (8S)-3',8-cyclo-7,8-dihydroguanosine 5'-triphosphate = cyclic pyranopterin phosphate + diphosphate [RHEA:49580]
